Organism: Thermoclostridium stercorarium sub stercorarium DSM 8532, genome GCF_000331995.1 (Clostridia); 5 of 12 orthologous groups of one pathway present.

- MenH, 2-succinyl-6-hydroxy-2,4-cyclohexadiene-1-carboxylate synthase (COG0596; EC 4.2.99.20): CST_RS08160 (WP_015359400.1, 272 aa)
- MenE/FadK, O-succinylbenzoic acid-CoA ligase (COG0318; EC 6.2.1.26): CST_RS07855 (WP_015359336.1, 509 aa), CST_RS07885 (WP_015359342.1, 544 aa)
- FadM, 1,4-dihydroxy-2-naphthoyl-CoA hydrolase (COG0824; EC 3.1.2.28): CST_RS07020 (WP_015359161.1, 142 aa)
- MenA, 1,4-dihydroxy-2-naphthoate polyprenyltransferase (COG1575; EC 2.5.1.74): CST_RS01150 (WP_015357968.1, 342 aa)
- MtnN, Futalosine hydrolase (COG0775; EC 3.2.2.26): CST_RS09600 (WP_015359707.1, 283 aa), CST_RS13155 (WP_015357907.1, 61 aa)
Not found in this genome: MenF (COG1169), MenD (COG1165), MenC (COG1441), MenB (COG0447), MqnA (COG1427), Add (COG1816), MqnD (COG2107)

Pathway or system: Menaquinone biosynthesis.
